# Malaria - Equus przewalskii (Przewalski's horse)
KEGG pathway epz05144
Organism: Equus przewalskii (Przewalski's horse) (Eukaryotes > Animals > Mammals > Perissodactyla)
Genes are placed on KEGG's reference pathway by orthology. The organism may not use every step.
Class: Human Diseases > Infectious disease: parasitic

Plasmodium protozoa are parasites that account for malaria infection. Sporozoite forms of the parasite are injected by mosquito bites under the skin and are carried to the liver where they develop into the merozoite form. Sporozoite invasion of hepatocytes is mediated by parasite surface protein like CSP. Subsequent infection into red blood cells (RBCs) by merozoites causes malaria disease via aberrant cytokine production and sequestration of parasite-infected red blood cells (pRBCs) to host endothelium. Microvasculature sequestration in the brain brings about cerebral malaria that can results in death or persisting neurological impairment. PfEMP1 has been suggested as the key adhesive molecule of pRBCs.

## Interactions and regulation (reference wiring, genes placed by orthology)
* TLR9 activates MYD88.
* TLR2/TLR4 activates MYD88.
* HGF activates MET.
* ITGAL group (ITGAL, 103543384 [ITGB2], 103545694 [ITGB2], 103546063 [ITGB2]) binds ICAM1.
* CD40LG binds CD40.

## Genes
* TNF (103562469): tumor necrosis factor [K03156]
* CD40 (103551918): CD40 molecule [K03160]
* CD40LG (103541553): CD40 ligand [K03161]
* 103541409: complement receptor type 1-like [K04011]
* CR1 (103556836): complement C3b/C4b receptor 1 (Knops blood group) [K04011]
* CR1L (103556844): complement C3b/C4b receptor 1 like [K04011]
* IL1B (103544835): interleukin 1 beta [K04519]
* 103545473: interleukin-1 beta-like [K04519]
* 139075665: interleukin-1 beta-like [K04519]
* LRP1 (103564686): LDL receptor related protein 1 [K04550]
* THBS2 (103546470): thrombospondin 2 [K04659]
* THBS3 (103552847): thrombospondin 3 [K04659]
* THBS4 (103556665): thrombospondin 4 [K04659]
* COMP (103565076): cartilage oligomeric matrix protein [K04659]
* IFNG (103559339): interferon gamma [K04687]
* MYD88 (103557961): myeloid differentiation primary response 88 [K04729]
* MET (103562070): MET proto-oncogene, receptor tyrosine kinase [K05099; EC 2.7.10.1]
* IL6 (103561141): interleukin 6 [K05405]
* IL12A (103562911): interleukin 12A [K05406]
* CSF3 (103550169): colony stimulating factor 3 [K05423]
* IL10 (103541620): interleukin 10 [K05443]
* HGF (103563173): hepatocyte growth factor [K05460]
* IL18 (103565880): interleukin 18 [K05482]
* ITGAL (103547219): integrin subunit alpha L [K05718]
* SDC1 (103567274): syndecan 1 [K06257]
* CD36 (103562348): CD36 molecule [K06259]
* 103543384: integrin beta-2-like [K06464]
* 103545694: integrin beta-2-like [K06464]
* 103546063: integrin beta-2-like [K06464]
* PECAM1 (103549749): platelet and endothelial cell adhesion molecule 1 [K06471]
* ICAM1 (103558066): intercellular adhesion molecule 1 [K06490]
* SELE (103554470): selectin E [K06494]
* SELP (103554471): selectin P [K06496]
* CD81 (103541830): CD81 molecule [K06508]
* CD81 (103545918): CD81 antigen [K06508]
* VCAM1 (103550058): vascular cell adhesion molecule 1 [K06527]
* KLRB1 (103562459): killer cell lectin-like receptor subfamily B member 1 isoform X1 [K06543]
* ACKR1 (103553937): atypical chemokine receptor 1 [K06574]
* GYPA (103565489): glycophorin-A [K06575]
* GYPC (103561162): glycophorin-C [K06576]
* KLRK1 (103541610): NKG2-D type II integral membrane protein isoform X1 [K06728]
* CXCL8 (103566768): C-X-C motif chemokine ligand 8 [K10030]
* TLR2 (103553736): toll like receptor 2 [K10159]
* TLR4 (103562040): toll like receptor 4 [K10160]
* TLR9 (103546489): toll like receptor 9 [K10161]
* 103541108: uncharacterized LOC103541108 [K10784]
* 103567401: T cell receptor alpha chain V region [K10784]
* 103542083: uncharacterized LOC103542083 [K10785]
* 103564100: uncharacterized LOC103564100 [K10785]
* TGFB1 (103562543): transforming growth factor beta 1 [K13375]
* TGFB2 (103543045): transforming growth factor beta 2 [K13376]
* TGFB3 (103555506): transforming growth factor beta 3 [K13377]
* HBA1 (103563135): hemoglobin subunit alpha 1 [K13822]
* HBZ (103563136): hemoglobin subunit alpha [K13822]
* 103553388: hemoglobin subunit beta [K13823]
* 103553396: hemoglobin subunit beta-like [K13823]
* 103543272: C-C motif chemokine 2 [K14624]
* SDC2 (103553182): syndecan 2 [K16336]
* THBS1 (103556716): thrombospondin 1 [K16857]
* 103554796: LOW QUALITY PROTEIN: killer cell lectin-like receptor 2 [K23459]
